phosphatidate metabolism, as a signaling molecule

Organism: Aquilegia coerulea
Source: AcoeruleaCyc enzyme list, placed on PMN pathways by enzyme name (computationally predicted pathway/genome database)

Identifier: PWY-7039
Synonyms: PA metabolism
Pathway class: Phospholipid Biosynthesis
Evidence in the reference record: computational

Summary (from the reference record of this pathway):
Phosphatidate (PA) is an intermediate in structural lipid biosynthesis (see phospholipid biosynthesis II and triacylglycerol biosynthesis). PA has also emerged as an important second messenger in plants as it was known for animals. In plants, PA is rapidly and transiently generated in response to a number of biotic (pathogens) and abiotic (such as cold and salt stress) stimulates (reviewed in [PMID 16023886]). Using a so-called differential labeling method, it was shown that there are two pathways, the phospholipase C and diacylglycerol kinase pathway (PLC pathway), and the phospholipase D pathway (PLD pathway), that generate PA as a signaling molecule in response to environmental signals (reviewed in [PMID 19394438]). In the PLC pathway, phosphatidylinositol-4,5-bisphosphate, derived from phosphatidylinositol, is converted to diacylglycerol which is rapidly phosphorylated to PA. In the PLD pathway, PA is directly formed from structural lipid phosphatidylcholine. The two pathways are differentially activated in response to different stimulates [PMID 16023886]. Once formed, PA can be further converted to diacylglycerol pyrophosphate (DGPP) by PA kinase (reviewed in [PMID 16469533]). This is a possible mechanism in PA attenuation. Interestingly, mammals do not seem to have PA kinase activity.

Steps:
1. a 1,2-diacyl-sn-glycerol 3-diphosphate + H2O => a phosphatidate + phosphate + H+ (EC 3.6.1.75; RXN-11277)
   enzyme: diacylglycerol pyrophosphate phosphatase, encoded by Aqcoe2G152900, Aqcoe3G024000
   follows step 5
2. a 1-phosphatidyl-1D-myo-inositol 4,5-bisphosphate + H2O => a 1,2-diacyl-sn-glycerol + D-myo-inositol (1,4,5)-trisphosphate + H+ (EC 3.1.4.11; 3.1.4.11-RXN)
   enzyme: 1-phosphatidylinositol-4,5-bisphosphate phosphodiesterase, encoded by Aqcoe2G094500, Aqcoe2G094400, Aqcoe1G420100, Aqcoe1G420200
3. ATP + a 1,2-diacyl-sn-glycerol => H+ + a phosphatidate + ADP (EC 2.7.1.107; DIACYLGLYKIN-RXN)
   enzyme: diacylglycerol kinase, encoded by Aqcoe5G111700, Aqcoe6G020900, Aqcoe6G104800, Aqcoe4G262900, Aqcoe3G361000, Aqcoe7G333500, Aqcoe7G031400, Aqcoe7G256000
4. a phosphatidylcholine + H2O => a phosphatidate + choline + H+ (EC 3.1.4.4; PHOSCHOL-RXN)
   enzyme: phosphatidylcholine cholineesterase, encoded by Aqcoe1G164700, Aqcoe2G286200, Aqcoe5G379000, Aqcoe2G392200, Aqcoe6G241500, Aqcoe6G002000, Aqcoe7G129600, Aqcoe7G052200, Aqcoe7G388100, Aqcoe7G388300, Aqcoe1G164800
5. a phosphatidate + ATP <=> a 1,2-diacyl-sn-glycerol 3-diphosphate + ADP (EC 2.7.4; RXN-13336)
   no enzyme is linked to this step in the database
   follows step 1, 3

Genes (25): Aqcoe2G152900, Aqcoe3G024000, Aqcoe2G094500, Aqcoe2G094400, Aqcoe1G420100, Aqcoe1G420200, Aqcoe5G111700, Aqcoe6G020900, Aqcoe6G104800, Aqcoe4G262900, Aqcoe3G361000, Aqcoe7G333500, Aqcoe7G031400, Aqcoe7G256000, Aqcoe1G164700, Aqcoe2G286200, Aqcoe5G379000, Aqcoe2G392200, Aqcoe6G241500, Aqcoe6G002000, Aqcoe7G129600, Aqcoe7G052200, Aqcoe7G388100, Aqcoe7G388300, Aqcoe1G164800
